Organism: Micromonospora humi. Proteins placed by automatic annotation (unreviewed entries).

Sub-pathway: FMN from riboflavin (ATP route)
Step 1 of 1: riboflavin kinase (EC 2.7.1.26); FAD synthase (EC 2.7.7.2). Genes: GA0070213_11941 (A0A1C5K4S9)
  riboflavin + ATP = FMN + ADP + H(+) [RHEA:14357]
  FMN + ATP + H(+) = FAD + diphosphate [RHEA:17237]

Pathway: FMN biosynthesis (cofactor biosynthesis) in Micromonospora humi.
